A KEGG organism pathway
Organism: Paragemmobacter aquarius (Prokaryotes > Bacteria > Alphaproteobacteria > Paragemmobacter)
Genes are placed on KEGG's reference pathway by orthology. The organism may not use every step.

[Reactions]
  4-Methylcatechol => 2-Hydroxy-5-methyl-cis,cis-muconic semialdehyde. 4-Methylcatechol + Oxygen <=> 2-Hydroxy-5-methyl-cis,cis-muconic semialdehyde (R05295, EC 1.13.11.2). Catalysed by catechol 2,3-dioxygenase: HYN69_12230.
  2,3-Dihydroxytoluene => 2-Hydroxy-6-keto-2,4-heptadienoate. 2,3-Dihydroxytoluene + Oxygen <=> 2-Hydroxy-6-keto-2,4-heptadienoate (R04089, EC 1.13.11.2). Catalysed by catechol 2,3-dioxygenase: HYN69_12230.

The pathway described above: Xylene degradation - Paragemmobacter aquarius
KEGG pathway geh00622
Class: Metabolism > Xenobiotics biodegradation and metabolism
